EMBL GEMs Streptomyces cinnamoneus ATCC 12686: Histidine metabolism
Organism: Streptomyces cinnamoneus ATCC 12686
14 reactions and 15 genes.
The model file names no subsystems; reactions are grouped by the subsystem or pathway that their identifiers have in BiGG, VMH, KEGG or MetaCyc, so a group may be only a fragment of its pathway.

1. Allantoate amidinohydrolase  reversible, EC 3.5.3.4
   Allantoate + H2O ⇌ (-)-Ureidoglycolate + Urea  (cytosol)
   Genes: WP_079274242.1

2. Phosphoribosylpyrophosphate synthetase, EC 2.7.6.1
   ATP + Alpha-D-Ribose 5-phosphate ⇌ AMP + H+ + 5-Phospho-alpha-D-ribose 1-diphosphate  (cytosol)
   Genes: WP_071964930.1

3. ATP phosphoribosyltransferase, EC 2.4.2.17
   ATP + 5-Phospho-alpha-D-ribose 1-diphosphate → Diphosphate + 1-(5-Phosphoribosyl)-ATP  (cytosol)
   Genes: WP_071963643.1

4. Phosphoribosyl-ATP pyrophosphatase, EC 3.6.1.31
   H2O + 1-(5-Phosphoribosyl)-ATP → H+ + Diphosphate + 1-(5-Phosphoribosyl)-AMP  (cytosol)
   Genes: CYQ11_RS04725

5. Phosphoribosyl-AMP cyclohydrolase, EC 3.5.4.19
   H2O + 1-(5-Phosphoribosyl)-AMP → 1-(5-Phosphoribosyl)-5-[(5-phosphoribosylamino)methylideneamino]imidazole-4-carboxamide  (cytosol)
   Genes: WP_071964051.1

6. 1-(5-phosphoribosyl)-5-[(5-phosphoribosylamino)methylideneamino)imidazole-4-carboxamide isomerase, EC 5.3.1.16
   1-(5-Phosphoribosyl)-5-[(5-phosphoribosylamino)methylideneamino]imidazole-4-carboxamide ⇌ 5-[(5-phospho-1-deoxyribulos-1-ylamino)methylideneamino]-1-(5-phosphoribosyl)imidazole-4-carboxamide  (cytosol)

7. Imidazole-glycerol-3-phosphate synthase, EC 4.1.3.-
   L-Glutamine + 5-[(5-phospho-1-deoxyribulos-1-ylamino)methylideneamino]-1-(5-phosphoribosyl)imidazole-4-carboxamide → 5-Amino-1-(5-Phospho-D-ribosyl)imidazole-4-carboxamide + D-erythro-1-(Imidazol-4-yl)glycerol 3-phosphate + L-Glutamate + H+  (cytosol)
   Genes: WP_071964054.1

8. Imidazoleglycerol-phosphate dehydratase, EC 4.2.1.19
   D-erythro-1-(Imidazol-4-yl)glycerol 3-phosphate → H2O + 3-(Imidazol-4-yl)-2-oxopropyl phosphate  (cytosol)
   Genes: WP_071965893.1

9. Histidinol-phosphate transaminase, EC 2.6.1.9
   L-Glutamate + 3-(Imidazol-4-yl)-2-oxopropyl phosphate → 2-Oxoglutarate + L-Histidinol phosphate  (cytosol)
   Genes: WP_071965894.1 or WP_071966077.1 or WP_079274622.1

10. Histidinol-phosphatase, EC 3.1.3.15
   H2O + L-Histidinol phosphate → L-Histidinol + Phosphate  (cytosol)
   Genes: WP_071963230.1

11. Histidinol dehydrogenase, EC 1.1.1.23
   H2O + L-Histidinol + 2 NAD+ → 3 H+ + L-Histidine + 2 NADH  (cytosol)
   Genes: WP_071965895.1

12. Histidase r, EC 4.3.1.3
   L-Histidine → Ammonium + Urocanate  (cytosol)
   Genes: WP_071961861.1 or WP_071965649.1

13. Urocanase, EC 4.2.1.49
   H2O + Urocanate → 4-Imidazolone-5-propanoate  (cytosol)
   Genes: WP_071965339.1

14. Imidazolonepropionase, EC 3.5.2.7
   H2O + 4-Imidazolone-5-propanoate → H+ + N-Formimidoyl-L-glutamate  (cytosol)

Genes: WP_079274242.1, WP_071963643.1, WP_071961861.1, WP_071965649.1, WP_071965895.1, WP_071963230.1, WP_071965894.1, WP_071966077.1, WP_079274622.1, WP_071964054.1, WP_071965893.1, WP_071964051.1, CYQ11_RS04725, WP_071964930.1, WP_071965339.1